Organism: Mus musculus
Source: Rat Genome Database disease ontology annotations
Evidence codes: ISO sequence orthology

Genes annotated directly (1):
- Polg2 (polymerase (DNA directed), gamma 2, accessory subunit): ISO from CTD; ISO from OMIM; ISO from ClinVar PMID:25741868

Disease: autosomal dominant progressive external ophthalmoplegia with mitochondrial DNA deletions 4
A chronic progressive external ophthalmoplegia that has material basis in heterozygous mutation in the POLG2 gene on chromosome 17q23.3.
Identifier: DOID:0111525
Synonyms: PEOA4; progressive external ophthalmoplegia, autosomal dominant 4
Parent terms: is a autosomal dominant disease; is a chronic progressive external ophthalmoplegia
